Chromatin organisation > DNA methylation > RNA-independent DNA methylation > BAH-PHD-CPL chromatin silencing regulator complex > phosphatase component (CPL)
Arabidopsis thaliana, MapMan bin assignment (MapMan store resource 532)

Identifier: 12.5.2.7.3
Parent bin: Chromatin organisation > DNA methylation > RNA-independent DNA methylation > BAH-PHD-CPL chromatin silencing regulator complex

Genes assigned to this bin (2):
- CPL1 (C-terminal domain phosphatase-like 1)
- CPL2 (carboxyl-terminal domain (ctd) phosphatase-like 2)
